Cell cycle organisation > DNA replication > elongation > DNA-tracking platform
Gossypium hirsutum, MapMan bin assignment (PLAZA 5.0)

Identifier: 13.2.3.4
Parent bin: Cell cycle organisation > DNA replication > elongation
Child terms with annotated genes: Cell cycle organisation > DNA replication > elongation > DNA-tracking platform > sliding clamp protein (PCNA) (4); Cell cycle organisation > DNA replication > elongation > DNA-tracking platform > PCNA sliding clamp loader complex (12)

Cell cycle organisation > DNA replication > elongation > DNA-tracking platform > sliding clamp protein (PCNA) (4):
Gohir.D13G230500, Gohir.A13G225400, Gohir.D03G118900, Gohir.A03G048100

Cell cycle organisation > DNA replication > elongation > DNA-tracking platform > PCNA sliding clamp loader complex (12):
- Gohir.A03G018100
- Gohir.A05G236800
- Gohir.A05G395800
- Gohir.A06G046900
- Gohir.A11G229200
- Gohir.A13G163700
- Gohir.D03G153500
- Gohir.D04G019200
- Gohir.D05G238900
- Gohir.D06G047200
- Gohir.D11G241300
- Gohir.D13G166600
